A KEGG organism pathway
Organism: Christiangramia forsetii (Prokaryotes > Bacteria > Bacteroidota > Christiangramia)
The steps and any description are KEGG's general ones. This genome's genes are matched to them by orthology.

## Reaction sequence 1
1. D-Fructose 6-phosphate + D-Glyceraldehyde 3-phosphate <=> D-Erythrose 4-phosphate + D-Xylulose 5-phosphate (R01067, EC 2.2.1.1). Catalysed by transketolase: GFO_0594, GFO_0595, tktA (GFO_0703), tktB (GFO_0704).
2. D-Erythrose 4-phosphate + D-Fructose 6-phosphate <=> Sedoheptulose 7-phosphate + D-Glyceraldehyde 3-phosphate. Sedoheptulose 7-phosphate + D-Glyceraldehyde 3-phosphate <=> D-Erythrose 4-phosphate + D-Fructose 6-phosphate (R08575, EC 2.2.1.2). Catalysed by transaldolase: tal (GFO_0702), tal (GFO_2258).
3. Sedoheptulose 7-phosphate + D-Glyceraldehyde 3-phosphate <=> D-Ribose 5-phosphate + D-Xylulose 5-phosphate (R01641, EC 2.2.1.1). Catalysed by transketolase: GFO_0594, GFO_0595, tktA, tktB.
4. D-Xylulose 5-phosphate <=> D-Ribulose 5-phosphate. D-Ribulose 5-phosphate <=> D-Xylulose 5-phosphate (R01529, EC 5.1.3.1). Catalysed by ribulose-phosphate 3-epimerase: cbbE (GFO_0377).
5. D-Ribulose 5-phosphate <=> D-Ribose 5-phosphate. D-Ribose 5-phosphate <=> D-Ribulose 5-phosphate (R01056, EC 5.3.1.6). Catalysed by ribose 5-phosphate isomerase B: GFO_3314.

## Reaction sequence 2 (genes listed for only part of it)
1. beta-D-Glucose 6-phosphate => D-Glucono-1,5-lactone 6-phosphate. Reaction R02736 or R10907. No gene is listed for this step.
2. D-Glucono-1,5-lactone 6-phosphate => 6-Phospho-D-gluconate. D-Glucono-1,5-lactone 6-phosphate + H2O <=> 6-Phospho-D-gluconate (R02035, EC 3.1.1.31). Catalysed by 6-phosphogluconolactonase: GFO_1744.
3. 6-Phospho-D-gluconate => D-Ribulose 5-phosphate. Reaction R01528 or R10221. No gene is listed for this step.
4. D-Ribulose 5-phosphate <=> D-Xylulose 5-phosphate. Reaction R01529 (cbbE), as in step 4 of reaction sequence 1.
5. From the product of step 3: D-Ribulose 5-phosphate <=> D-Ribose 5-phosphate. Reaction R01056 (GFO_3314), as in step 5 of reaction sequence 1.
6. D-Ribose 5-phosphate + D-Xylulose 5-phosphate <=> Sedoheptulose 7-phosphate + D-Glyceraldehyde 3-phosphate. Reaction R01641 (GFO_0594, GFO_0595, tktA, tktB), as in step 3 of reaction sequence 1.
7. Sedoheptulose 7-phosphate + D-Glyceraldehyde 3-phosphate <=> D-Erythrose 4-phosphate + D-Fructose 6-phosphate. Reaction R08575 (tal), as in step 2 of reaction sequence 1.
8. D-Erythrose 4-phosphate + D-Xylulose 5-phosphate <=> D-Fructose 6-phosphate + D-Glyceraldehyde 3-phosphate. Reaction R01067 (GFO_0594, GFO_0595, tktA, tktB), as in step 1 of reaction sequence 1.
9. D-Fructose 6-phosphate <=> alpha-D-Glucose 6-phosphate. alpha-D-Glucose 6-phosphate <=> D-Fructose 6-phosphate (R13199, EC 5.3.1.9). Catalysed by glucose-6-phosphate isomerase: pgi (GFO_3166).
10. alpha-D-Glucose 6-phosphate <=> beta-D-Glucose 6-phosphate (R02739, EC 5.3.1.9). Catalysed by glucose-6-phosphate isomerase: pgi.

## Reaction sequence 3 (genes listed for only part of it)
1. D-Ribulose 5-phosphate + Formaldehyde <=> D-arabino-Hex-3-ulose 6-phosphate. Reaction R05338. No gene is listed for this step.
2. D-arabino-Hex-3-ulose 6-phosphate <=> D-Fructose 6-phosphate. Reaction R05339. No gene is listed for this step.
3. D-Fructose 6-phosphate => D-Fructose 1,6-bisphosphate. ATP + D-Fructose 6-phosphate <=> ADP + D-Fructose 1,6-bisphosphate (R00756, EC 2.7.1.11). Catalysed by 6-phosphofructokinase 1: pfkA (GFO_1643), pfkA (GFO_2131).
4. D-Fructose 1,6-bisphosphate <=> D-Glyceraldehyde 3-phosphate. D-Fructose 1,6-bisphosphate <=> Glycerone phosphate + D-Glyceraldehyde 3-phosphate (R01068, EC 4.1.2.13). Catalysed by fructose-bisphosphate aldolase, class II: fbaA (GFO_0384).

## Further reactions
- 2-Dehydro-3-deoxy-6-phospho-D-gluconate <=> D-Glyceraldehyde 3-phosphate + Pyruvate (R05605, EC 4.1.2.14). Catalysed by 2-dehydro-3-deoxyphosphogluconate aldolase / (4S)-4-hydroxy-2-oxoglutarate aldolase: kdgA (GFO_1162), eda (GFO_1707).
- D-Ribose 5-phosphate <=> 5-Phospho-alpha-D-ribose 1-diphosphate. ATP + D-Ribose 5-phosphate <=> AMP + 5-Phospho-alpha-D-ribose 1-diphosphate (R01049, EC 2.7.6.1). Catalysed by ribose-phosphate pyrophosphokinase: prs (GFO_3498).
- 2-Dehydro-3-deoxy-D-gluconate => 2-Dehydro-3-deoxy-6-phospho-D-gluconate. ATP + 2-Dehydro-3-deoxy-D-gluconate <=> ADP + 2-Dehydro-3-deoxy-6-phospho-D-gluconate (R01541, EC 2.7.1.45). Catalysed by 2-dehydro-3-deoxygluconokinase: kdgK (GFO_1161), kdgK (GFO_1708).
- D-Glyceraldehyde 3-phosphate => 3-Phospho-D-glycerate. D-Glyceraldehyde 3-phosphate + NADP+ + H2O <=> 3-Phospho-D-glycerate + NADPH + H+ (R01058, EC 1.2.1.9). Catalysed by glyceraldehyde-3-phosphate dehydrogenase (NADP+): gapN (GFO_0735).
- D-Fructose 1,6-bisphosphate => D-Fructose 6-phosphate. D-Fructose 1,6-bisphosphate + H2O <=> D-Fructose 6-phosphate + Orthophosphate (R00762, EC 3.1.3.11). Catalysed by fructose-1,6-bisphosphatase I: fbp (GFO_1163), fbp (GFO_3521).
- alpha-D-Glucose 6-phosphate <=> beta-D-Fructose 6-phosphate (R02740, EC 5.3.1.9). Catalysed by glucose-6-phosphate isomerase: pgi.
- alpha-D-Ribose 1-phosphate <=> D-Ribose 5-phosphate (R01057, EC 5.4.2.2). Catalysed by phosphoglucomutase: GFO_1060.
- 2-Deoxy-D-ribose 5-phosphate <=> D-Glyceraldehyde 3-phosphate. 2-Deoxy-D-ribose 5-phosphate <=> D-Glyceraldehyde 3-phosphate + Acetaldehyde (R01066, EC 4.1.2.4). Catalysed by deoxyribose-phosphate aldolase: deoC (GFO_1415), deoC (GFO_3000).

## Compounds on the reference map, across all species
Pyruvate; D-Glucose; D-Fructose 6-phosphate; D-Ribose 5-phosphate; D-Glyceraldehyde 3-phosphate; 5-Phospho-alpha-D-ribose 1-diphosphate; D-Ribose; 3-Phospho-D-glycerate; D-Glucono-1,5-lactone; D-Ribulose 5-phosphate; 2-Dehydro-3-deoxy-D-gluconate; beta-D-Glucose; D-Xylulose 5-phosphate; D-Gluconic acid; D-Glycerate; D-Erythrose 4-phosphate; 6-Phospho-D-gluconate; D-Fructose 1,6-bisphosphate; D-Glyceraldehyde; alpha-D-Ribose 1-phosphate; 2-Phospho-D-glycerate; alpha-D-Glucose 6-phosphate; 2-Deoxy-D-ribose 1-phosphate; 2-Deoxy-D-ribose 5-phosphate; D-Ribose 1,5-bisphosphate; beta-D-Glucose 6-phosphate; D-Ribulose 1,5-bisphosphate; 6-Phospho-2-dehydro-D-gluconate; D-Glucono-1,5-lactone 6-phosphate; Deoxyribose; Sedoheptulose; 2-Amino-2-deoxy-D-gluconate; 2-Dehydro-3-deoxy-6-phospho-D-gluconate; Sedoheptulose 7-phosphate; D-arabino-Hex-3-ulose 6-phosphate; 2-Keto-D-gluconic acid; D-Glucosaminate-6-phosphate

The pathway described above: Pentose phosphate pathway - Christiangramia forsetii
KEGG pathway gfo00030
Class: Metabolism > Carbohydrate metabolism

The pentose phosphate pathway is a process of glucose turnover that produces NADPH as reducing equivalents and pentoses as essential parts of nucleotides. There are two different phases in the pathway. One is irreversible oxidative phase in which glucose-6P is converted to ribulose-5P by oxidative decarboxylation, and NADPH is generated. The other is reversible non-oxidative phase in which phosphorylated sugars are interconverted to generate xylulose-5P, ribulose-5P, and ribose-5P. Phosphoribosyl pyrophosphate (PRPP) formed from ribose-5P is an activated compound used in the biosynthesis of histidine and purine/pyrimidine nucleotides. This pathway map also shows the Entner-Doudoroff pathway where 6-P-gluconate is dehydrated and then cleaved into pyruvate and glyceraldehyde-3P.

## Modules complete in this genome
- PRPP biosynthesis, ribose-5P => PRPP (M00005)
- Pentose phosphate pathway, non-oxidative phase, fructose-6P => ribose-5P (M00007)

## Related pathways
- Glycolysis / Gluconeogenesis; Pentose and glucuronate interconversions; Galactose metabolism; Purine metabolism; Pyrimidine metabolism; Histidine metabolism; Glyoxylate and dicarboxylate metabolism; Vitamin B6 metabolism
